# RNA degradation - Corynebacterium incognitum
KEGG pathway cik03018
Organism: Corynebacterium incognitum (Prokaryotes > Bacteria > Actinomycetota > Corynebacterium)
Projected from a reference pathway through KEGG orthologs, so not all of it need apply to this organism.
Only part of this genome's gene assignments is listed here.
Class: Genetic Information Processing > Folding, sorting and degradation

The correct processing, quality control and turnover of cellular RNA molecules are critical to many aspects in the expression of genetic information. In eukaryotes, two major pathways of mRNA decay exist and both pathways are initiated by poly(A) shortening of the mRNA. In the 5' to 3' pathway, this is followed by decapping which then permits the 5' to 3' exonucleolytic degradation of transcripts. In the 3' to 5' pathway, the exosome, a large multisubunit complex, plays a key role. The exosome exists in archaeal cells, too. In bacteria, endoribonuclease E, a key enzyme involved in RNA decay and processing, organizes a protein complex called degradosome. RNase E or R interacts with the phosphate-dependent exoribonuclease polynucleotide phosphorylase, DEAD-box helicases, and additional factors in the RNA-degrading complex.

Genes
* eno (H0194_09415): enolase 1/2/3 [K01689; EC 4.2.1.11]
* rho (H0194_10175): transcription termination factor Rho [K03628]
* dnaK (H0194_04420): molecular chaperone DnaK [K04043]
* groL (H0194_04155): chaperonin GroEL [K04077; EC 5.6.1.7]
* groL (H0194_07755): chaperonin GroEL [K04077; EC 5.6.1.7]
* H0194_09990: DEAD/DEAH box helicase [K05592; EC 5.6.2.7]
* ppk2 (H0194_04140): polyphosphate kinase [K22468; EC 2.7.4.34]
* ppk2 (H0194_07035): polyphosphate kinase [K22468; EC 2.7.4.34]
